Sphingolipid metabolism - Daphnia magna (water flea)
KEGG pathway dmk00600
Organism: Daphnia magna (water flea) (Eukaryotes > Animals > other Arthropods > Crustaceans)
Genes are placed on KEGG's reference pathway by orthology. The organism may not use every step.
Class: Metabolism > Lipid metabolism

[Sphingosine biosynthesis (module M00099, complete in this genome)]
Step 1: Palmitoyl-CoA => 3-Dehydrosphinganine. Palmitoyl-CoA + L-Serine <=> 3-Dehydrosphinganine + CoA + CO2 (R01281, EC 2.3.1.50). Catalysed by serine palmitoyltransferase: lace (116917248), Spt-I (116918231).
Step 2: 3-Dehydrosphinganine => Sphinganine. Sphinganine + NADP+ <=> 3-Dehydrosphinganine + NADPH + H+ (R02978, EC 1.1.1.102). Catalysed by 3-dehydrosphinganine reductase: Kdsr (116915964).
Step 3: Sphinganine => Dihydroceramide. Acyl-CoA + Sphinganine <=> CoA + Dihydroceramide (R06517, EC 2.3.1.291). Catalysed by sphingoid base N-palmitoyltransferase: 116919551, 116922943, 116922982.
Step 4: Dihydroceramide => N-Acylsphingosine. Dihydroceramide + 2 Ferrocytochrome b5 + Oxygen + 2 H+ <=> N-Acylsphingosine + 2 Ferricytochrome b5 + 2 H2O (R06519, EC 1.14.19.17). Catalysed by sphingolipid 4-desaturase/C4-monooxygenase: ifc (116928473).
Step 5: N-Acylsphingosine => Sphingosine. N-Acylsphingosine + H2O <=> Fatty acid + Sphingosine (R01494, EC 3.5.1.23). Catalysed by acid ceramidase: 116917926; neutral ceramidase: 116931526, 116931528.

[Further reactions]
Dihydroceramide => Sphinganine. Dihydroceramide + H2O <=> Fatty acid + Sphinganine (R06518, EC 3.5.1.23). Catalysed by acid ceramidase: 116917926; neutral ceramidase: 116931526, 116931528.
Phytoceramide => Phytosphingosine. Phytoceramide + H2O <=> Fatty acid + Phytosphingosine (R06528, EC 3.5.1.23). Catalysed by acid ceramidase: 116917926; neutral ceramidase: 116931526, 116931528.
N-Acylsphingosine <=> Sphingomyelin. N-Acylsphingosine + Phosphatidylcholine <=> Sphingomyelin + 1,2-Diacyl-sn-glycerol (R08969, EC 2.7.8.27). Catalysed by sphingomyelin synthase / ceramide phosphoethanolamine synthase / phosphatidylethanolamine phospholipase C: 116930972.
N-Acylsphingosine => Ceramide phosphoethanolamine. Phosphatidylethanolamine + N-Acylsphingosine <=> Ceramide phosphoethanolamine + 1,2-Diacyl-sn-glycerol (R13541, EC 2.7.8.48). Catalysed by sphingomyelin synthase / ceramide phosphoethanolamine synthase / phosphatidylethanolamine phospholipase C: 116930972.
Sphingosine => N-Acylsphingosine. Acyl-CoA + Sphingosine <=> CoA + N-Acylsphingosine (R01496, EC 2.3.1.291). Catalysed by sphingoid base N-palmitoyltransferase: 116919551, 116922943, 116922982.

[Modules complete in this genome]
Sphingosine biosynthesis (M00099)
Sphingosine degradation (M00100)
Ceramide biosynthesis (M00094)
